Carbohydrate metabolism > ribose metabolism > ribokinase
Sorghum bicolor, MapMan bin assignment (PLAZA 5.0)

Identifier: 3.8.1
Parent bin: Carbohydrate metabolism > ribose metabolism

Genes assigned to this bin (1):
- LOC8061825 (ribokinase)
